LPS core biosynthesis in Paracoccus limosus

Class: Bacterial outer membrane biogenesis. Proteins placed by automatic annotation (unreviewed entries).

Member: lipid IVA 3-deoxy-D-manno-octulosonic acid transferase (EC 2.4.99.12). Genes: GL279_06575 (A0A844H049), GL279_07580 (A0A844H0P3)
  lipid IVA (E. coli) + CMP-3-deoxy-beta-D-manno-octulosonate = alpha-Kdo-(2->6)-lipid IVA (E. coli) + CMP + H(+) [RHEA:28066]
